MapMan bin: Photosynthesis > photophosphorylation > chlororespiration > NADH dehydrogenase-like (NDH) complex > assembly and maintenance > ndhA-specific mRNA splicing factor
Species: Brassica rapa
Database: MapMan bin assignment (PLAZA 5.0)
Identifier: 1.1.8.1.6.1
Parent bin: Photosynthesis > photophosphorylation > chlororespiration > NADH dehydrogenase-like (NDH) complex > assembly and maintenance

Genes assigned to this bin (1):
- BraA05t20001Z
